Gut microbiome atlas model msp_0794: Glycine, serine and threonine metabolism
Organism: Slackia isoflavoniconvertens (metagenomic species pangenome msp_0794)
14 reactions.
The model file names no subsystems; reactions are grouped by the subsystem or pathway that their identifiers have in BiGG, VMH, KEGG or MetaCyc, so a group may be only a fragment of its pathway.

reaction | equation | compartment | EC | gene rule | PMID
rxn00337: ATP:L-aspartate 4-phosphotransferase | ATP + L-Aspartate + H+ <-> ADP + 4-Phospho-L-aspartate | cytosol | 2.7.2.4 | - | -
rxn01643: L-Aspartate-4-semialdehyde:NADP+ oxidoreductase (phosphorylating) | NADP + Phosphate + L-Aspartate4-semialdehyde <-> NADPH + 4-Phospho-L-aspartate | cytosol | 1.2.1.11 | - | -
rxn00420: L-O-Phosphoserine phosphohydrolase | H2O + phosphoserine -> Phosphate + L-Serine + H+ | cytosol | 3.1.3.3 | - | -
rxn00165: L-serine ammonia-lyase | L-Serine -> NH3 + Pyruvate | cytosol | 4.2.1.13, 4.3.1.15, 4.3.1.17, 4.3.1.19 | - | -
rxn00692: 5,10-Methylenetetrahydrofolate:glycine hydroxymethyltransferase | H2O + Glycine + 5-10-Methylenetetrahydrofolate <-> L-Serine + Tetrahydrofolate | cytosol | 2.1.2.1 | - | -
rxn00433: Sarcosine:oxygen oxidoreductase (demethylating) | H2O + O2 + Sarcosine -> H2O2 + Glycine + Formaldehyde | cytosol | 1.5.3.1 | - | -
rxn00541: L-Threonine acetaldehyde-lyase | Glycine + Acetaldehyde -> L-Threonine | cytosol | 4.1.2.5 | - | -
rxn00737: L-threonine ammonia-lyase | L-Threonine -> NH3 + 2-Oxobutyrate | cytosol | 4.3.1.19 | - | -
rxn01300: ATP:L-homoserine O-phosphotransferase | ATP + L-Homoserine -> ADP + O-Phospho-L-homoserine | cytosol | 2.7.1.39 | - | -
rxn01069: O-Phospho-L-homoserine phospho-lyase (adding water) | H2O + O-Phospho-L-homoserine -> Phosphate + H+ + L-Threonine | cytosol | 4.2.3.1, 4.2.99.2 | - | -
rxn02914: 3-Phosphoserine:2-oxoglutarate aminotransferase | 2-Oxoglutarate + phosphoserine <-> L-Glutamate + 3-Phosphonooxypyruvate | cytosol | 2.6.1.52 | - | -
rxn01101: 3-Phospho-D-glycerate:NAD+ 2-oxidoreductase | NADH + H+ + 3-Phosphonooxypyruvate -> NAD + 3-Phosphoglycerate | cytosol | 1.1.1.95 | - | -
rxn04142: L-Allothreonine acetaldehyde-lyase | L-Allothreonine -> Glycine + Acetaldehyde | cytosol | 4.1.2.5 | - | -
rxn07465: L-2,4-diaminobutanoate carboxy-lyase | H+ + L-2,4-Diaminobutyrate -> CO2 + 1,3-Propanediamine | cytosol | 4.1.1.86 | - | -